Organism: Cellulomonas aerilata. Proteins placed by automatic annotation (unreviewed entries).

Sub-pathway: menaquinol from 1,4-dihydroxy-2-naphthoate
Step 1 of 2: 1,4-dihydroxy-2-naphthoate polyprenyltransferase (EC 2.5.1.74). Genes: menA (CAE01nite_05220, A0A512D8S0)
  an all-trans-polyprenyl diphosphate + 1,4-dihydroxy-2-naphthoate + H(+) = a 2-demethylmenaquinol + CO2 + diphosphate [RHEA:26478]
Step 2 of 2: demethylmenaquinone methyltransferase (EC 2.1.1.163). Genes: menG (CAE01nite_05350, A0A512D946)
  a 2-demethylmenaquinol + S-adenosyl-L-methionine = a menaquinol + S-adenosyl-L-homocysteine + H(+) [RHEA:42640]

Not placed at a step:
Member: o-succinylbenzoate synthase (EC 4.2.1.113). Genes: menC (CAE01nite_05260, A0A512D8L7)
  (1R,6R)-6-hydroxy-2-succinyl-cyclohexa-2,4-diene-1-carboxylate = 2-succinylbenzoate + H2O [RHEA:10196]
Member: 2-succinyl-5-enolpyruvyl-6-hydroxy-3-cyclohexene-1-carboxylic-acid synthase (EC 2.2.1.9). Genes: menD (CAE01nite_05270, A0A512D8I2)
  isochorismate + 2-oxoglutarate + H(+) = 5-enolpyruvoyl-6-hydroxy-2-succinyl-cyclohex-3-ene-1-carboxylate + CO2 [RHEA:25593]
Member: 1,4-dihydroxy-2-naphthoyl-CoA synthase (EC 4.1.3.36). Genes: menB (CAE01nite_05250, A0A512D935)
  2-succinylbenzoyl-CoA + H(+) = 1,4-dihydroxy-2-naphthoyl-CoA + H2O [RHEA:26562]

Pathway: menaquinone biosynthesis (quinol/quinone metabolism) in Cellulomonas aerilata.
